ANXA1
Organism: Homo sapiens
Modification: phosphorylation
Evidence: text mining, prediction, high-throughput screens or automatic expansion of pathway diagrams; not curated as such by hand; the effect may be indirect
Protein name: Annexin A1

Proteins and sites reported downstream:
1. APP: Thr743 [REACH; PMID 12860412, 29301548]
2. AR: Ser83 [REACH]
3. CDK5: Ser159 [REACH; PMID 26987072]
4. CDKN1B: Ser10 [REACH; PMID 21566658]
5. DAB1: Ser524 [Sparser; PMID 23506116]
6. DPYSL2: Ser522 [REACH, Sparser; PMID 22826151, 28077789]
7. EGFR: Tyr1092 [REACH]
8. ERBB4: Thr1152 [REACH; PMID 24142862]
9. H1-5: Thr11 [Sparser; PMID 19136008]
10. LMTK2: Ser1450 [REACH; PMID 22220831, 28580371, 32714146]
11. MAPT: Ser519 [REACH; PMID 12226093]; Thr522 [REACH; PMID 12226093]
12. NFE2L2: Thr395 [REACH; PMID 26968531]; Ser433 [REACH; PMID 26968531]; Thr439 [REACH; PMID 26968531]
13. NOS3: Ser1177 [REACH; PMID 30972066]
14. PAK1: Thr212 [REACH; PMID 11604394, 12950086]
15. PPP1R1B: Thr75 [REACH; PMID 28881851]
16. PXN: Ser85 [REACH; PMID 14970194]
17. RAPGEF2: Ser1124 [REACH; PMID 25189171]
18. RPS6KB1: Thr412 [REACH; PMID 30612880]
19. SIRT2: Ser368 [Sparser; PMID 18332217, 20680393]
20. STAT3: Ser727 [REACH; PMID 15096606, 19156541]
21. VRK3: Ser108 [REACH; PMID 27346674]